Phosphatidylethanolamine biosynthesis in Aurantiacibacter xanthus

Class: Phospholipid metabolism. Proteins placed by automatic annotation (unreviewed entries).

Sub-pathway: phosphatidylethanolamine from CDP-diacylglycerol
Step 2 of 2: phosphatidylserine decarboxylase (EC 4.1.1.65). Genes: psd (D2V17_10280, A0A3A1P3G6), psd (D2V17_01480, A0A3A1PJ62)
  a 1,2-diacyl-sn-glycero-3-phospho-L-serine + H(+) = a 1,2-diacyl-sn-glycero-3-phosphoethanolamine + CO2 [RHEA:20828]

Not placed at a step:
Other members. Genes: psd (D2V17_13635, A0A3A1P1S2)
